RNA processing > RNA modification > N6-threonylcarbamoylation > KEOPS/EKC threonylcarbamoyl-AMP synthase complex > component KAE1
Spirodela polyrhiza, MapMan bin assignment (PLAZA 5.0)

Identifier: 16.5.2.2.1
Parent bin: RNA processing > RNA modification > N6-threonylcarbamoylation > KEOPS/EKC threonylcarbamoyl-AMP synthase complex

Genes assigned to this bin (1):
- Spipo18G0005500
